A KEGG organism pathway
Organism: Streptomyces violaceoruber (Prokaryotes > Bacteria > Actinomycetota > Streptomyces)
Projected from a reference pathway through KEGG orthologs, so not all of it need apply to this organism.

## Reaction sequence 1 (genes listed for only part of it)
1) Sulfur-carrier protein => Adenylyl-[sulfur-carrier protein]. Reaction R07459. No gene is listed for this step.
2) Adenylyl-[sulfur-carrier protein] => Thiocarboxy-[sulfur-carrier protein]. Reaction R07461. No gene is listed for this step.
3) New starting compound: Glycine => Iminoglycine. Glycine + Oxygen <=> Iminoglycine + Hydrogen peroxide (R07463, EC 1.4.3.19). Catalysed by glycine oxidase: B1H20_07450.
4) 1-Deoxy-D-xylulose 5-phosphate + Iminoglycine + Thiocarboxy-[sulfur-carrier protein] => 2-[(2R,5Z)-2-Carboxy-4-methylthiazol-5(2H)-ylidene]ethyl phosphate. 1-Deoxy-D-xylulose 5-phosphate + Iminoglycine + Thiocarboxy-[sulfur-carrier protein] <=> 2-[(2R,5Z)-2-Carboxy-4-methylthiazol-5(2H)-ylidene]ethyl phosphate + Sulfur-carrier protein + 2 H2O (R10247, EC 2.8.1.10). Catalysed by thiazole synthase: B1H20_07460.
5) 2-[(2R,5Z)-2-Carboxy-4-methylthiazol-5(2H)-ylidene]ethyl phosphate => 2-(2-Carboxy-4-methylthiazol-5-yl)ethyl phosphate. Reaction R09977. No gene is listed for this step.
6) New starting compound: Aminoimidazole ribotide => 4-Amino-2-methyl-5-(phosphooxymethyl)pyrimidine. Aminoimidazole ribotide + S-Adenosyl-L-methionine <=> 4-Amino-2-methyl-5-(phosphooxymethyl)pyrimidine + 5'-Deoxyadenosine + L-Methionine + Formate + CO (R03472, EC 4.1.99.17). Catalysed by phosphomethylpyrimidine synthase: B1H20_17395.
7) 4-Amino-2-methyl-5-(phosphooxymethyl)pyrimidine => 4-Amino-5-hydroxymethyl-2-methylpyrimidine diphosphate. ATP + 4-Amino-2-methyl-5-(phosphooxymethyl)pyrimidine <=> ADP + 4-Amino-5-hydroxymethyl-2-methylpyrimidine diphosphate (R04509, EC 2.7.4.7). Catalysed by hydroxymethylpyrimidine/phosphomethylpyrimidine kinase: B1H20_26475.
8) 4-Amino-5-hydroxymethyl-2-methylpyrimidine diphosphate + 2-(2-Carboxy-4-methylthiazol-5-yl)ethyl phosphate => Thiamin monophosphate. 4-Amino-5-hydroxymethyl-2-methylpyrimidine diphosphate + 2-(2-Carboxy-4-methylthiazol-5-yl)ethyl phosphate <=> Thiamin monophosphate + Diphosphate + CO2 (R10712, EC 2.5.1.3). Catalysed by thiamine-phosphate pyrophosphorylase: B1H20_07430.
9) Thiamin monophosphate => Thiamin diphosphate. ATP + Thiamin monophosphate <=> ADP + Thiamin diphosphate (R00617, EC 2.7.4.16). Catalysed by thiamine-monophosphate kinase: B1H20_26470.

## Reaction sequence 2 (genes listed for only part of it)
1) 5-(2-Hydroxyethyl)-4-methylthiazole => 4-Methyl-5-(2-phosphooxyethyl)thiazole. Reaction R04448. No gene is listed for this step.
2) New starting compound: 4-Amino-5-hydroxymethyl-2-methylpyrimidine => 4-Amino-2-methyl-5-(phosphooxymethyl)pyrimidine. ATP + 4-Amino-5-hydroxymethyl-2-methylpyrimidine <=> ADP + 4-Amino-2-methyl-5-(phosphooxymethyl)pyrimidine (R03471, EC 2.7.1.49). Catalysed by hydroxymethylpyrimidine/phosphomethylpyrimidine kinase: B1H20_26475.
3) 4-Amino-2-methyl-5-(phosphooxymethyl)pyrimidine => 4-Amino-5-hydroxymethyl-2-methylpyrimidine diphosphate. Reaction R04509 (B1H20_26475), as in step 7 of reaction sequence 1.
4) 4-Amino-5-hydroxymethyl-2-methylpyrimidine diphosphate + 4-Methyl-5-(2-phosphooxyethyl)thiazole => Thiamin monophosphate. 4-Amino-5-hydroxymethyl-2-methylpyrimidine diphosphate + 4-Methyl-5-(2-phosphooxyethyl)thiazole <=> Diphosphate + Thiamin monophosphate (R03223, EC 2.5.1.3). Catalysed by thiamine-phosphate pyrophosphorylase: B1H20_07430.

## Further reactions
- Thiamin diphosphate => Thiamin triphosphate. Thiamin diphosphate + ADP <=> Thiamin triphosphate + AMP (R11319, EC 2.7.4.3). Catalysed by adenylate kinase: B1H20_21835.
- D-Glyceraldehyde 3-phosphate + Pyruvate => 1-Deoxy-D-xylulose 5-phosphate. Pyruvate + D-Glyceraldehyde 3-phosphate <=> 1-Deoxy-D-xylulose 5-phosphate + CO2 (R05636, EC 2.2.1.7). Catalysed by 1-deoxy-D-xylulose-5-phosphate synthase: B1H20_28495.
- [Enzyme]-cysteine + L-Cysteine => [Enzyme]-S-sulfanylcysteine. [Enzyme]-cysteine + L-Cysteine <=> [Enzyme]-S-sulfanylcysteine + L-Alanine (R07460, EC 2.8.1.7). Catalysed by cysteine desulfurase: B1H20_07665, B1H20_25900.

## Other genes on the map
- B1H20_24450: ribosome small subunit-dependent GTPase
- B1H20_29200: ribosome small subunit-dependent GTPase

The pathway described above: Thiamine metabolism - Streptomyces violaceoruber
KEGG pathway svu00730
Class: Metabolism > Metabolism of cofactors and vitamins
